Pathway: Flagellar assembly - Streptomyces solicathayae
KEGG pathway ssli02040
Organism: Streptomyces solicathayae (Prokaryotes > Bacteria > Actinomycetota > Streptomyces)
Genes are placed on KEGG's reference pathway by orthology. The organism may not use every step.
Only part of this genome's gene assignments is listed here.
Class: Cellular Processes > Cell motility

Genes:
* whiG (R2D22_10605): RNA polymerase sigma factor FliA [K02405]
